# Butanoate metabolism - Halioglobus maricola
KEGG pathway halc00650
Organism: Halioglobus maricola (Prokaryotes > Bacteria > other Gammaproteobacteria > Halioglobus)
Genes are placed on KEGG's reference pathway by orthology. The organism may not use every step.
Class: Metabolism > Carbohydrate metabolism

GABA (gamma-Aminobutyrate) shunt (module M00027, complete in this genome)
1. L-Glutamate => 4-Aminobutanoate. L-Glutamate <=> 4-Aminobutanoate + CO2 (R00261, EC 4.1.1.15). Catalysed by glutamate decarboxylase: EY643_01000.
2. 4-Aminobutanoate <=> Succinate semialdehyde. 4-Aminobutanoate + Pyruvate <=> Succinate semialdehyde + L-Alanine (R10178, EC 2.6.1.96). Catalysed by 4-aminobutyrate---pyruvate transaminase: EY643_07540.
3. Succinate semialdehyde => Succinate. Succinate semialdehyde + NAD+ + H2O <=> Succinate + NADH + H+ (R00713, EC 1.2.1.16). Catalysed by succinate-semialdehyde dehydrogenase / glutarate-semialdehyde dehydrogenase: EY643_05325. Alternatively: Succinate semialdehyde + NADP+ + H2O <=> Succinate + NADPH + H+ (R00714, EC 1.2.1.16, 1.2.1.79). Catalysed by succinate-semialdehyde dehydrogenase / glutarate-semialdehyde dehydrogenase: EY643_05325.

Further reactions
* Acetyl-CoA <=> Acetoacetyl-CoA. 2 Acetyl-CoA <=> CoA + Acetoacetyl-CoA (R00238, EC 2.3.1.9). Catalysed by acetyl-CoA C-acetyltransferase: EY643_06205, EY643_06225, EY643_06780, EY643_09175, EY643_09220, EY643_15320, EY643_15595, EY643_16565, EY643_17540, EY643_17545.
* (S)-3-Hydroxy-3-methylglutaryl-CoA => Acetoacetate + Acetyl-CoA. (S)-3-Hydroxy-3-methylglutaryl-CoA <=> Acetyl-CoA + Acetoacetate (R01360, EC 4.1.3.4). Catalysed by hydroxymethylglutaryl-CoA lyase: EY643_03005, EY643_07270, EY643_07800.
* Acetoacetate <=> Acetoacetyl-CoA. Succinyl-CoA + Acetoacetate <=> Succinate + Acetoacetyl-CoA (R00410, EC 2.8.3.5). Catalysed by 3-oxoacid CoA-transferase subunit A: EY643_15310; 3-oxoacid CoA-transferase subunit B: EY643_15315.
* Succinate <=> Fumarate. Quinone + Succinate <=> Hydroquinone + Fumarate (R02164, EC 1.3.5.1). Catalysed by succinate dehydrogenase flavoprotein subunit: EY643_12455; succinate dehydrogenase flavoprotein subunit: EY643_10520; succinate dehydrogenase iron-sulfur subunit: EY643_10515; succinate dehydrogenase cytochrome b subunit: sdhC (EY643_10530); succinate dehydrogenase membrane anchor subunit: sdhD (EY643_10525); succinate dehydrogenase iron-sulfur subunit: EY643_12460; succinate dehydrogenase subunit C: EY643_12450.
* Pyruvate => (S)-2-Acetolactate. (S)-2-Acetolactate + CO2 <=> 2 Pyruvate (R00226, EC 2.2.1.6). Catalysed by acetolactate synthase I/II/III large subunit: EY643_01325, EY643_03840, EY643_06375; acetolactate synthase I/III small subunit: ilvN (EY643_03845).
* (R)-Acetoin <=> (R,R)-Butane-2,3-diol. (R,R)-Butane-2,3-diol + NAD+ <=> (R)-Acetoin + NADH + H+ (R02946, EC 1.1.1.4). Catalysed by (R,R)-butanediol dehydrogenase / meso-butanediol dehydrogenase / diacetyl reductase: EY643_05425.
* Diacetyl => (R)-Acetoin. (R)-Acetoin + NAD+ <=> Diacetyl + NADH + H+ (R02855, EC 1.1.1.303). Catalysed by (R,R)-butanediol dehydrogenase / meso-butanediol dehydrogenase / diacetyl reductase: EY643_05425.
* Pyruvate => Acetyl-CoA. 2 Reduced ferredoxin + Acetyl-CoA + CO2 + 2 H+ <=> 2 Oxidized ferredoxin + Pyruvate + CoA (R01196, EC 1.2.7.1, 1.2.7.11). Catalysed by 2-oxoglutarate/2-oxoacid ferredoxin oxidoreductase subunit alpha: EY643_10610, EY643_17200; 2-oxoglutarate/2-oxoacid ferredoxin oxidoreductase subunit beta: EY643_10605, EY643_17195; pyruvate-ferredoxin/flavodoxin oxidoreductase: nifJ (EY643_09385).
* Butanal => Butanoyl-CoA. Butanal + CoA + NAD+ <=> Butanoyl-CoA + NADH + H+ (R01172, EC 1.2.1.10, 1.2.1.87). Catalysed by acetaldehyde/propanal dehydrogenase: EY643_13290.
* Crotonoyl-CoA => Butanoyl-CoA. Butanoyl-CoA + NAD+ <=> Crotonoyl-CoA + NADH + H+ (R01171, EC 1.3.1.44). Catalysed by enoyl-[acyl-carrier protein] reductase / trans-2-enoyl-CoA reductase (NAD+): EY643_14285.
* Crotonoyl-CoA <=> (S)-3-Hydroxybutanoyl-CoA. (S)-3-Hydroxybutanoyl-CoA <=> Crotonoyl-CoA + H2O (R03026, EC 4.2.1.150, 4.2.1.17). Catalysed by enoyl-CoA hydratase: EY643_14850; short-chain-enoyl-CoA hydratase: EY643_14400; 3-hydroxyacyl-CoA dehydrogenase / enoyl-CoA hydratase / 3-hydroxybutyryl-CoA epimerase: EY643_06200, EY643_16560; 3-hydroxyacyl-CoA dehydrogenase / enoyl-CoA hydratase / 3-hydroxybutyryl-CoA epimerase / enoyl-CoA isomerase: fadB (EY643_15510).
* (S)-3-Hydroxybutanoyl-CoA <=> Acetoacetyl-CoA. (S)-3-Hydroxybutanoyl-CoA + NAD+ <=> Acetoacetyl-CoA + NADH + H+ (R01975, EC 1.1.1.35). Catalysed by 3-hydroxyacyl-CoA dehydrogenase / enoyl-CoA hydratase / 3-hydroxybutyryl-CoA epimerase: EY643_06200, EY643_16560; 3-hydroxyacyl-CoA dehydrogenase / enoyl-CoA hydratase / 3-hydroxybutyryl-CoA epimerase / enoyl-CoA isomerase: fadB.
* (S)-3-Hydroxybutanoyl-CoA <=> (R)-3-Hydroxybutanoyl-CoA (R03276, EC 5.1.2.3). Catalysed by 3-hydroxyacyl-CoA dehydrogenase / enoyl-CoA hydratase / 3-hydroxybutyryl-CoA epimerase: EY643_06200, EY643_16560; 3-hydroxyacyl-CoA dehydrogenase / enoyl-CoA hydratase / 3-hydroxybutyryl-CoA epimerase / enoyl-CoA isomerase: fadB.
* (R)-3-Hydroxybutanoyl-CoA <=> Crotonoyl-CoA. (R)-3-Hydroxybutanoyl-CoA <=> Crotonoyl-CoA + H2O (R03027, EC 4.2.1.55). Catalysed by 3-hydroxybutyryl-CoA dehydratase: EY643_07310.
* (R)-3-Hydroxybutanoyl-CoA <=> Poly-beta-hydroxybutyrate. n (R)-3-Hydroxybutanoyl-CoA <=> Poly-beta-hydroxybutyrate + n CoA (R04254, EC 2.3.1.304). Catalysed by poly[(R)-3-hydroxyalkanoate] polymerase subunit PhaC: EY643_06685.
* Maleic acid <=> Fumarate (R01087, EC 5.2.1.1). Catalysed by maleate isomerase: EY643_12865, EY643_12875.
* Glutaconyl-1-CoA => Crotonoyl-CoA. Glutaconyl-1-CoA <=> Crotonoyl-CoA + CO2 (R03028, EC 1.3.8.6, 7.2.4.5). Catalysed by carboxybiotin decarboxylase: EY643_06405.
* meso-2,3-Butanediol <=> (S)-Acetoin. meso-2,3-Butanediol + NAD+ <=> (S)-Acetoin + NADH + H+ (R10504, EC 1.1.1.-). Catalysed by (R,R)-butanediol dehydrogenase / meso-butanediol dehydrogenase / diacetyl reductase: EY643_05425.

Modules complete in this genome
* GABA (gamma-Aminobutyrate) shunt (M00027)
